A KEGG organism pathway
Organism: Cheilinus undulatus (humphead wrasse) (Eukaryotes > Animals > Fishes > other Teleostei)
The steps and any description are KEGG's general ones. This genome's genes are matched to them by orthology.

Reactions:
Sulfate <=> Adenylyl sulfate. ATP + Sulfate <=> Diphosphate + Adenylyl sulfate (R00529, EC 2.7.7.4). Catalysed by 3'-phosphoadenosine 5'-phosphosulfate synthase: papss1 (121509036), 121510955.
Adenylyl sulfate => 3'-Phosphoadenylyl sulfate. ATP + Adenylyl sulfate <=> ADP + 3'-Phosphoadenylyl sulfate (R00509, EC 2.7.1.25). Catalysed by 3'-phosphoadenosine 5'-phosphosulfate synthase: papss1, 121510955.
3'-Phosphoadenylyl sulfate => Adenylyl sulfate. 3'-Phosphoadenylyl sulfate + H2O <=> Adenylyl sulfate + Orthophosphate (R00508, EC 3.1.3.7). Catalysed by 3'(2'), 5'-bisphosphate nucleotidase: bpnt1 (121521432); Golgi-resident PAP phosphatase: bpnt2 (121520792).
Sulfite => Sulfate. Sulfite + Oxygen + H2O <=> Sulfate + Hydrogen peroxide (R00533, EC 1.8.3.1). Catalysed by sulfite oxidase: suox (121528843).
Hydrogen sulfide => S-Sulfanylglutathione. Hydrogen sulfide + Glutathione + Quinone <=> S-Sulfanylglutathione + Hydroquinone (R11929, EC 1.8.5.8). Catalysed by eukaryotic sulfide quinone oxidoreductase: sqor (121514748), 121514749.
S-Sulfanylglutathione => Sulfite. S-Sulfanylglutathione + Oxygen + H2O <=> Glutathione + Sulfite (R08678, EC 1.13.11.18). Catalysed by sulfur dioxygenase: ethe1 (121513103).
Methanethiol => Hydrogen sulfide. Methanethiol + Oxygen + H2O <=> Hydrogen sulfide + Formaldehyde + Hydrogen peroxide (R01851, EC 1.8.3.4). Catalysed by methanethiol oxidase: selenbp1 (121513621).
Thiosulfate => Sulfite. Thiosulfate + Cyanide ion <=> Sulfite + Thiocyanate (R01931, EC 2.8.1.1). Catalysed by thiosulfate/3-mercaptopyruvate sulfurtransferase: 121503796, 121503797, 121507721, 121529200.

This pathway is Sulfur metabolism - Cheilinus undulatus (humphead wrasse).
KEGG pathway cud00920
Class: Metabolism > Energy metabolism

Sulfur is an essential element for life and the metabolism of organic sulfur compounds plays an important role in the global sulfur cycle. Sulfur occurs in various oxidation states ranging from +6 in sulfate to -2 in sulfide (H2S). Sulfate reduction can occur in both an energy consuming assimilatory pathway and an energy producing dissimilatory pathway. The assimilatory pathway, which is found in a wide range of organisms, produces reduced sulfur compounds for the biosynthesis of S-containing amino acids and does not lead to direct excretion of sulfide. In the dissimilatory pathway, which is restricted to obligatory anaerobic bacterial and archaeal lineages, sulfate (or sulfur) is the terminal electron acceptor of the respiratory chain producing large quantities of inorganic sulfide. Both pathways start from the activation of sulfate by reaction with ATP to form adenylyl sulfate (APS). In the assimilatory pathway APS is converted to 3'-phosphoadenylyl sulfate (PAPS) and then reduced to sulfite, and sulfite is further reduced to sulfide by the assimilatory sulfite reductase. In the dissimilatory pathway APS is directly reduced to sulfite, and sulfite is further reduced to sulfide by the dissimilatory sulfite reductase. The capacity for oxidation of sulfur is quite widespread among bacteria and archaea, comprising phototrophs and chemolithoautotrophs. The SOX (sulfur-oxidation) system is a well-known sulfur oxidation pathway and is found in both photosynthetic and non-photosynthetic sulfur-oxidizing bacteria. Green sulfur bacteria and purple sulfur bacteria carry out anoxygenic photosynthesis with reduced sulfur compounds such as sulfide and elemental sulfur, as well as thiosulfate (in some species with the SOX system), as the electron donor for photoautotrophic growth. In some chemolithoautotrophic sulfur oxidizers (such as Thiobacillus denitrificans), it has been suggested that dissimilatory sulfur reduction enzymes operate in the reverse direction, forming a sulfur oxidation pathway from sulfite to APS and then to sulfate.
